Organism: Zea mays
Source: MapMan bin assignment (MapMan store resource 537)

Genes assigned to this bin (2):
- LOC100274018 (Ribosomal protein L25/Gln-tRNA synthetase anti-codon-binding domain)
- LOC100283916 (uncharacterized LOC100283916)

MapMan bin: Protein biosynthesis > organelle machinery > mitochondrial ribosome biogenesis > large ribosomal subunit proteome > component bL25m
Identifier: 17.6.1.2.23
Parent bin: Protein biosynthesis > organelle machinery > mitochondrial ribosome biogenesis > large ribosomal subunit proteome
